AGORA2 Rothia mucilaginosa M508: Reactions with no subsystem
Organism: Rothia mucilaginosa M508
16 reactions and 23 genes.

reaction | equation | compartment | EC | gene rule | PMID
ATPS4: ATP synthase (four protons for one ATP) | ADP [cytosol] + 4 H+ [extracellular space] + phosphate [cytosol] → ATP [cytosol] + H2O [cytosol] + 3 H+ [cytosol] | several | 3.6.3.14 | HMPREF0737_RS05980 and HMPREF0737_RS06015 and unknown gene and HMPREF0737_RS05985 and HMPREF0737_RS05975 and HMPREF0737_RS05990 and unknown gene and HMPREF0737_RS05995 and unknown gene | -
CYTBD: cytochrome oxidase bd (ubiquinol-8: 2 protons) | 2 H+ [cytosol] + 0.5 O2 [cytosol] + Ubiquinol-8 [cytosol] → H2O [cytosol] + 2 H+ [extracellular space] + Ubiquinone-8 [cytosol] | several | 1.10.3.14 | 563033.4.1155_19.peg or 563033.4.1156_17.peg | -
FE2DH: Fe2 NAD oxidoreductase | 2 Fe2+ + H+ + NAD+ ⇌ 2 Fe3+ + NADH | cytosol | - | HMPREF0737_RS01420 | -
bio1 | 0.0079397 10-Formyltetrahydrofolate + 0.0079397 2-Demethylmenaquinone 8 + 0.0079397 5-Methyltetrahydrofolate + 0.0079397 acyl carrier protein + 0.0018061 Peptidoglycan polymer (n subunits) + 0.0079397 Adenosylcobalamin + 0.0018061 Anteisoheptadecanoyllipoteichoic acid (n=24), linked, unsubstituted + 0.0018061 Anteisoheptadecanoyllipoteichoic acid (n=24), linked, N-acetyl-D-glucosamine + 0.0018061 Anteisoheptadecanoyllipoteichoic acid (n=24), linked, D-alanine substituted + 0.0018061 Anteisoheptadecanoyllipoteichoic acid (n=24), linked, glucose substituted + 0.26756 L-alanine + 0.0079397 S-Adenosyl-L-methionine + 0.1934 L-arginine + 0.14833 L-asparagine + 0.14833 L-aspartate + 41.2914 ATP + 0.0079397 calcium(2+) + 0.0079397 Chloride + 0.0085871 cardiolipin (tetraoctadecanoyl, n-C18:0) + 0.0085871 cardiolipin (14-methyl-hexadecanoyl, anteiso-C17) + 0.0085871 cardiolipin (15-methyl-hexadecanoyl, iso-C17) + 0.0079397 CoA + 0.0079397 Co2+ + 0.026124 CTP + 0.0079397 Cu2+ + 0.056954 L-cysteine + 0.010883 dATP + 0.015988 dCTP + 0.015988 dGTP + DNA replication + 0.010883 dTTP + 0.0079397 FAD + 0.0079397 Fe2+ + 0.0079397 Fe3+ + 0.261 L-glutamine + 0.261 L-glutamate + 0.40933 Glycine + 0.0018061 glycerol teichoic acid (n=45), linked, unsubstituted + 0.0018061 glycerol teichoic acid (n=45), linked, D-ala substituted + 0.0018061 glycerol teichoic acid (n=45), linked, glucose substituted + 0.0079397 Reduced glutathione + 0.042403 GTP + 41.257 H+ + 0.081948 L-histidine + 0.0018061 Isoheptadecanoyllipoteichoic acid (n=24), linked, unsubstituted + 0.0018061 Isoheptadecanoyllipoteichoic acid (n=24), linked, N-acetyl-D-glucosamine + 0.0018061 Isoheptadecanoyllipoteichoic acid (n=24), linked, D-alanine substituted + 0.0018061 Isoheptadecanoyllipoteichoic acid (n=24), linked, glucose substituted + 0.27043 L-isoleucine + 0.0079397 potassium + 0.34746 L-leucine + 0.3237 L-lysine + 0.1135 L-methionine + 0.0079397 magnesium + 0.0079397 Mn2+ + 0.0079397 Menaquinone 8 + 0.0079397 NAD+ + 0.0079397 NADP+ + 0.0085871 phosphatidylethanolamine (dioctadecanoyl, n-C18:0) + 0.0085871 Phosphatidylethanolamine (14-methyl-hexadecanoyl, anteiso-C17) + 0.0085871 Phosphatidylethanolamine (15-methyl-hexadecanoyl, iso-C17) + 0.0085871 Phosphatidylglycerol (dioctadecanoyl, n-C18:0) + 0.0085871 Phosphatidylglycerol (14-methyl-hexadecanoyl, anteiso-C17) + 0.0085871 Phosphatidylglycerol (15-methyl-hexadecanoyl, iso-C17) + 0.17619 L-phenylalanine + 0.0079397 Protoheme + 0.16103 L-proline + Protein biosynthesis + 0.0079397 Putrescine + 0.0079397 Pyridoxal 5-phosphate + 0.0079397 Ubiquinone-8 + 0.0079397 Riboflavin + RNA transcription + 0.21675 L-serine + 0.0079397 Siroheme + 0.0079397 sulfate + 0.0079397 Spermidine + 0.0018061 Stearoyllipoteichoic acid (n=24), linked, unsubstituted + 0.0018061 Stearoyllipoteichoic acid (n=24), linked, N-acetyl-D-glucosamine + 0.0018061 Stearoyllipoteichoic acid (n=24), linked, D-alanine substituted + 0.0018061 Stearoyllipoteichoic acid (n=24), linked, glucose substituted + 0.0018061 minor teichoic acid (acetylgalactosamine glucose phosphate, n=30) + 0.0079397 5,6,7,8-Tetrahydrofolate + 0.0079397 Thiamine diphosphate + 0.18684 L-threonine + 0.054496 L-tryptophan + 0.11104 L-tyrosine + 0.0018061 Undecaprenyl diphosphate + 0.028225 UTP + 0.30772 L-valine + 0.0079397 Zinc → 0.0072242 Peptidoglycan polymer (n-1 subunits) + 41.257 ADP + 0.0079397 apoprotein + Produced biomass + 0.0079397 Cobinamide + 0.0079397 5,6-Dimethylbenzimidazole + 45.354 H2O + 41.2491 phosphate + 0.18489 Diphosphate | cytosol | - | - | -
FLVRx: flavin reductase (NAD) | H+ + NADH + Riboflavin → NAD+ + Reduced riboflavin | cytosol | 1.5.1.36, 1.5.1.41 | HMPREF0737_RS06860 | -
FRDOr: ferredoxin oxidoreductase | Reduced ferredoxin + NADP+ ⇌ Oxidized ferredoxin + H+ + NADPH | cytosol | 1.18.1.2 | HMPREF0737_RS08375 | -
HYD1: hydrogenase (ubiquinone-8: 2 protons) | Hydrogen [cytosol] + 2 H+ [cytosol] + Ubiquinone-8 [cytosol] → 2 H+ [extracellular space] + Ubiquinol-8 [cytosol] | several | 1.12.99.6 | unknown gene and HMPREF0737_RS05870 and unknown genes | -
NADH5: NADH dehydrogenase (ubiquinone-8 ) | H+ + NADH + Ubiquinone-8 → NAD+ + Ubiquinol-8 | cytosol | 1.6.5.3 | WP_005507361.1 or WP_005506850.1 or HMPREF0737_RS06960 | -
NADH9: NADH dehydrogenase (demethylmenaquinone-8 & 0 protons) | 2-Demethylmenaquinone 8 + H+ + NADH → 2-Demethylmenaquinol 8 + NAD+ | cytosol | 1.6.5.3 | WP_005506850.1 or HMPREF0737_RS06960 or WP_005507361.1 | -
NO3R1: Nitrate reductase (Ubiquinol-8) | 2 H+ [cytosol] + Nitrate [cytosol] + Ubiquinol-8 [cytosol] → H2O [cytosol] + 2 H+ [extracellular space] + Nitrite [cytosol] + Ubiquinone-8 [cytosol] | several | 1.7.99.4 | 563033.4.431_1.peg or 563033.4.432_2.peg or 563033.4.433_4.peg or 563033.4.434_3.peg | -
NTRIR2x: nitrite Reductase (NADH) | 5 H+ + 3 NADH + Nitrite → 2 H2O + 3 NAD+ + Ammonium | cytosol | 1.7.1.15 | 563033.4.814_52.peg or 563033.4.816_49.peg | -
NTRIR2y: Nitrite reductase (NADP) | 5 H+ + 3 NADPH + Nitrite → 2 H2O + 3 NADP+ + Ammonium | cytosol | 1.7.1.4 | 563033.4.814_52.peg or 563033.4.816_49.peg | -
SNG3PQOR: sn-glycerol 3-phosphate:quinone oxidoreductase | Glycerol 3-phosphate + Chinone ⇌ Dihydroxyacetone phosphate + Hydroquinone | cytosol | - | HMPREF0737_RS06375 or WP_005505637.1 | -
CYTBD2: cytochrome oxidase bd (menaquinol-8: 2 protons) | 2 H+ [cytosol] + Menaquinol 8 [cytosol] + 0.5 O2 [cytosol] → H2O [cytosol] + 2 H+ [extracellular space] + Menaquinone 8 [cytosol] | several | 1.10.3.12 | 563033.4.1155_19.peg or 563033.4.1156_17.peg | -
NADH10: NADH dehydrogenase (menaquinone-8 & 0 protons) | H+ + Menaquinone 8 + NADH → Menaquinol 8 + NAD+ | cytosol | 1.6.5.3 | WP_005507361.1 or WP_005506850.1 or HMPREF0737_RS06960 | -
NO3R2: Nitrate reductase (Menaquinol-8) | 2 H+ [cytosol] + Menaquinol 8 [cytosol] + Nitrate [cytosol] → H2O [cytosol] + 2 H+ [extracellular space] + Menaquinone 8 [cytosol] + Nitrite [cytosol] | several | 1.7.99.4 | 563033.4.431_1.peg or 563033.4.432_2.peg or 563033.4.433_4.peg or 563033.4.434_3.peg | -

Genes: HMPREF0737_RS05980, HMPREF0737_RS06015, HMPREF0737_RS05985, HMPREF0737_RS05975, HMPREF0737_RS05990, HMPREF0737_RS05995, 563033.4.1155_19.peg, 563033.4.1156_17.peg, HMPREF0737_RS01420, HMPREF0737_RS06860, HMPREF0737_RS08375, HMPREF0737_RS05870, WP_005507361.1, WP_005506850.1, HMPREF0737_RS06960, 563033.4.431_1.peg, 563033.4.432_2.peg, 563033.4.433_4.peg, 563033.4.434_3.peg, 563033.4.814_52.peg, 563033.4.816_49.peg, HMPREF0737_RS06375, WP_005505637.1